# LOC_Os01g09850 targets (part 1 of 2)

Organism: Oryza sativa Japonica Group
Source: PlantRegMap

Genes with the motif in their promoter (1790):
ChrSy.fgenesh.gene.47, ChrSy.fgenesh.gene.7, ChrSy.fgenesh.gene.85, ChrUn.fgenesh.gene.27, ChrUn.fgenesh.gene.38, ChrUn.fgenesh.gene.68, ChrUn.fgenesh.gene.73, ChrUn.fgenesh.gene.93, GLYI-11, HKT2;1, KIN14H, LOC_Os01g01010, LOC_Os01g01290, LOC_Os01g01520, LOC_Os01g01890, LOC_Os01g02334, LOC_Os01g02740, LOC_Os01g02760, LOC_Os01g02940, LOC_Os01g03030, LOC_Os01g03380, LOC_Os01g03620, LOC_Os01g03680, LOC_Os01g03840, LOC_Os01g05240,
LOC_Os01g05310, LOC_Os01g05530, LOC_Os01g07150, LOC_Os01g07250, LOC_Os01g07350, LOC_Os01g07480, LOC_Os01g08000, LOC_Os01g08430, LOC_Os01g09212, LOC_Os01g09300, LOC_Os01g09310, LOC_Os01g09470, LOC_Os01g09720, LOC_Os01g10110, LOC_Os01g10380, LOC_Os01g10400, LOC_Os01g10470, LOC_Os01g10550, LOC_Os01g11390, LOC_Os01g11830, LOC_Os01g11952, LOC_Os01g12100, LOC_Os01g12304, LOC_Os01g13450, LOC_Os01g14250,
LOC_Os01g14330, LOC_Os01g15438, LOC_Os01g15448, LOC_Os01g15490, LOC_Os01g16360, LOC_Os01g16930, LOC_Os01g18120, LOC_Os01g18350, LOC_Os01g18420, LOC_Os01g18570, LOC_Os01g19400, LOC_Os01g19894, LOC_Os01g20100, LOC_Os01g20200, LOC_Os01g20720, LOC_Os01g20970, LOC_Os01g21210, LOC_Os01g21630, LOC_Os01g22510, LOC_Os01g22980, LOC_Os01g23380, LOC_Os01g23390, LOC_Os01g23410, LOC_Os01g23620, LOC_Os01g23960,
LOC_Os01g23990, LOC_Os01g24470, LOC_Os01g24490, LOC_Os01g24500, LOC_Os01g25270, LOC_Os01g25450, LOC_Os01g25650, LOC_Os01g27130, LOC_Os01g27670, LOC_Os01g27710, LOC_Os01g27720, LOC_Os01g27770, LOC_Os01g27920, LOC_Os01g28230, LOC_Os01g28930, LOC_Os01g29300, LOC_Os01g31000, LOC_Os01g31540, LOC_Os01g31550, LOC_Os01g31680, LOC_Os01g31890, LOC_Os01g32090, LOC_Os01g32900, LOC_Os01g32920, LOC_Os01g33590,
LOC_Os01g33810, LOC_Os01g34140, LOC_Os01g34290, LOC_Os01g34310, LOC_Os01g34860, LOC_Os01g35560, LOC_Os01g36294, LOC_Os01g36350, LOC_Os01g36380, LOC_Os01g36420, LOC_Os01g36780, LOC_Os01g36870, LOC_Os01g37130, LOC_Os01g37270, LOC_Os01g37690, LOC_Os01g37710, LOC_Os01g37980, LOC_Os01g38244, LOC_Os01g38850, LOC_Os01g39060, LOC_Os01g39270, LOC_Os01g39750, LOC_Os01g39940, LOC_Os01g39980, LOC_Os01g40110,
LOC_Os01g40170, LOC_Os01g40250, LOC_Os01g40410, LOC_Os01g40540, LOC_Os01g40690, LOC_Os01g40830, LOC_Os01g40930, LOC_Os01g41470, LOC_Os01g41516, LOC_Os01g41680, LOC_Os01g41760, LOC_Os01g42360, LOC_Os01g43630, LOC_Os01g44170, LOC_Os01g44260, LOC_Os01g44430, LOC_Os01g45320, LOC_Os01g45460, LOC_Os01g45630, LOC_Os01g45640, LOC_Os01g46230, LOC_Os01g46260, LOC_Os01g46700, LOC_Os01g46920, LOC_Os01g47680,
LOC_Os01g47870, LOC_Os01g48030, LOC_Os01g48280, LOC_Os01g48950, LOC_Os01g49690, LOC_Os01g50030, LOC_Os01g50032, LOC_Os01g50180, LOC_Os01g51440, LOC_Os01g51580, LOC_Os01g51740, LOC_Os01g51880, LOC_Os01g52170, LOC_Os01g52610, LOC_Os01g52980, LOC_Os01g54080, LOC_Os01g54180, LOC_Os01g54280, LOC_Os01g54340, LOC_Os01g54400, LOC_Os01g54430, LOC_Os01g55080, LOC_Os01g55820, LOC_Os01g55950, LOC_Os01g56230,
LOC_Os01g58580, LOC_Os01g59190, LOC_Os01g59630, LOC_Os01g60060, LOC_Os01g60700, LOC_Os01g61710, LOC_Os01g61830, LOC_Os01g62400, LOC_Os01g62410, LOC_Os01g62550, LOC_Os01g62960, LOC_Os01g63110, LOC_Os01g64300, LOC_Os01g65050, LOC_Os01g65220, LOC_Os01g65350, LOC_Os01g65610, LOC_Os01g65640, LOC_Os01g65860, LOC_Os01g66290, LOC_Os01g66500, LOC_Os01g66560, LOC_Os01g66730, LOC_Os01g66740, LOC_Os01g67240,
LOC_Os01g67620, LOC_Os01g67790, LOC_Os01g68160, LOC_Os01g69060, LOC_Os01g69850, LOC_Os01g70040, LOC_Os01g70330, LOC_Os01g70400, LOC_Os01g70740, LOC_Os01g70940, LOC_Os01g71690, LOC_Os01g71970, LOC_Os01g72230, LOC_Os01g72460, LOC_Os01g73320, LOC_Os01g73480, LOC_Os01g73750, LOC_Os01g73940, LOC_Os01g74010, LOC_Os01g74130, LOC_Os01g74490, LOC_Os02g01860, LOC_Os02g02310, LOC_Os02g02330, LOC_Os02g02580,
LOC_Os02g02630, LOC_Os02g02810, LOC_Os02g03200, LOC_Os02g03420, LOC_Os02g03575, LOC_Os02g03750, LOC_Os02g03940, LOC_Os02g03950, LOC_Os02g04330, LOC_Os02g04700, LOC_Os02g05240, LOC_Os02g05450, LOC_Os02g05730, LOC_Os02g06200, LOC_Os02g06510, LOC_Os02g06605, LOC_Os02g06840, LOC_Os02g06960, LOC_Os02g07320, LOC_Os02g07360, LOC_Os02g07510, LOC_Os02g07610, LOC_Os02g07650, LOC_Os02g07709, LOC_Os02g07960,
LOC_Os02g08490, LOC_Os02g09130, LOC_Os02g09160, LOC_Os02g09290, LOC_Os02g09540, LOC_Os02g09640, LOC_Os02g10794, LOC_Os02g10810, LOC_Os02g10960, LOC_Os02g11070, LOC_Os02g11670, LOC_Os02g11880, LOC_Os02g12970, LOC_Os02g13530, LOC_Os02g13540, LOC_Os02g13550, LOC_Os02g13850, LOC_Os02g14190, LOC_Os02g14660, LOC_Os02g15210, LOC_Os02g15260, LOC_Os02g15380, LOC_Os02g16540, LOC_Os02g17030, LOC_Os02g17390,
LOC_Os02g18040, LOC_Os02g18080, LOC_Os02g18800, LOC_Os02g19020, LOC_Os02g19280, LOC_Os02g19880, LOC_Os02g20670, LOC_Os02g21430, LOC_Os02g21510, LOC_Os02g22610, LOC_Os02g22710, LOC_Os02g22750, LOC_Os02g24040, LOC_Os02g24500, LOC_Os02g25260, LOC_Os02g25970, LOC_Os02g26170, LOC_Os02g26430, LOC_Os02g26510, LOC_Os02g26790, LOC_Os02g29150, LOC_Os02g30160, LOC_Os02g30470, LOC_Os02g30540, LOC_Os02g31010,
LOC_Os02g32360, LOC_Os02g32880, LOC_Os02g33510, LOC_Os02g33530, LOC_Os02g33540, LOC_Os02g33570, LOC_Os02g33640, LOC_Os02g34070, LOC_Os02g34160, LOC_Os02g34920, LOC_Os02g35610, LOC_Os02g35860, LOC_Os02g35960, LOC_Os02g36470, LOC_Os02g36619, LOC_Os02g36850, LOC_Os02g37320, LOC_Os02g37970, LOC_Os02g38140, LOC_Os02g38420, LOC_Os02g38494, LOC_Os02g38550, LOC_Os02g38580, LOC_Os02g38910, LOC_Os02g40650,
LOC_Os02g40710, LOC_Os02g40900, LOC_Os02g40920, LOC_Os02g41710, LOC_Os02g42374, LOC_Os02g42470, LOC_Os02g42750, LOC_Os02g42790, LOC_Os02g42890, LOC_Os02g43040, LOC_Os02g43790, LOC_Os02g43850, LOC_Os02g44730, LOC_Os02g44980, LOC_Os02g45870, LOC_Os02g46500, LOC_Os02g46520, LOC_Os02g47140, LOC_Os02g47180, LOC_Os02g47280, LOC_Os02g47605, LOC_Os02g47720, LOC_Os02g48320, LOC_Os02g48880, LOC_Os02g49140,
LOC_Os02g49400, LOC_Os02g49480, LOC_Os02g49880, LOC_Os02g49910, LOC_Os02g50140, LOC_Os02g50280, LOC_Os02g51030, LOC_Os02g51260, LOC_Os02g51430, LOC_Os02g51550, LOC_Os02g52390, LOC_Os02g52440, LOC_Os02g52850, LOC_Os02g53720, LOC_Os02g54050, LOC_Os02g54230, LOC_Os02g54340, LOC_Os02g54590, LOC_Os02g54970, LOC_Os02g55050, LOC_Os02g55230, LOC_Os02g55330, LOC_Os02g55350, LOC_Os02g55360, LOC_Os02g55850,
LOC_Os02g55860, LOC_Os02g55880, LOC_Os02g56190, LOC_Os02g56320, LOC_Os02g57410, LOC_Os02g57500, LOC_Os02g57750, LOC_Os02g57820, LOC_Os02g57880, LOC_Os02g57950, LOC_Os02g58220, LOC_Os02g58470, LOC_Os03g01020, LOC_Os03g01222, LOC_Os03g01320, LOC_Os03g01420, LOC_Os03g01490, LOC_Os03g01580, LOC_Os03g01870, LOC_Os03g02300, LOC_Os03g02570, LOC_Os03g02650, LOC_Os03g03120, LOC_Os03g03440, LOC_Os03g03450,
LOC_Os03g03640, LOC_Os03g04480, LOC_Os03g04530, LOC_Os03g04830, LOC_Os03g04900, LOC_Os03g05480, LOC_Os03g05550, LOC_Os03g05760, LOC_Os03g05870, LOC_Os03g05950, LOC_Os03g06930, LOC_Os03g07390, LOC_Os03g08470, LOC_Os03g09130, LOC_Os03g09840, LOC_Os03g10240, LOC_Os03g10310, LOC_Os03g10340, LOC_Os03g11040, LOC_Os03g11240, LOC_Os03g11340, LOC_Os03g11960, LOC_Os03g12236, LOC_Os03g12910, LOC_Os03g13030,
LOC_Os03g13730, LOC_Os03g13950, LOC_Os03g14460, LOC_Os03g15130, LOC_Os03g15710, LOC_Os03g15750, LOC_Os03g17110, LOC_Os03g17432, LOC_Os03g17560, LOC_Os03g17634, LOC_Os03g17710, LOC_Os03g17740, LOC_Os03g18350, LOC_Os03g18380, LOC_Os03g18560, LOC_Os03g18980, LOC_Os03g19420, LOC_Os03g19560, LOC_Os03g20990, LOC_Os03g21060, LOC_Os03g21120, LOC_Os03g21999, LOC_Os03g22780, LOC_Os03g23060, LOC_Os03g24140,
LOC_Os03g24430, LOC_Os03g24560, LOC_Os03g24650, LOC_Os03g24730, LOC_Os03g24910, LOC_Os03g24990, LOC_Os03g25080, LOC_Os03g25364, LOC_Os03g25500, LOC_Os03g26680, LOC_Os03g27050, LOC_Os03g27420, LOC_Os03g27670, LOC_Os03g27990, LOC_Os03g28000, LOC_Os03g29190, LOC_Os03g29350, LOC_Os03g29410, LOC_Os03g30370, LOC_Os03g30470, LOC_Os03g30500, LOC_Os03g30519, LOC_Os03g31300, LOC_Os03g31986, LOC_Os03g32860,
LOC_Os03g33280, LOC_Os03g33390, LOC_Os03g33828, LOC_Os03g34180, LOC_Os03g35720, LOC_Os03g35870, LOC_Os03g36260, LOC_Os03g37330, LOC_Os03g37411, LOC_Os03g37500, LOC_Os03g37610, LOC_Os03g37750, LOC_Os03g37878, LOC_Os03g37950, LOC_Os03g38020, LOC_Os03g38540, LOC_Os03g39170, LOC_Os03g39850, LOC_Os03g39930, LOC_Os03g40220, LOC_Os03g41030, LOC_Os03g41110, LOC_Os03g41320, LOC_Os03g41850, LOC_Os03g42990,
LOC_Os03g43340, LOC_Os03g43860, LOC_Os03g44580, LOC_Os03g45344, LOC_Os03g45990, LOC_Os03g46150, LOC_Os03g46770, LOC_Os03g47042, LOC_Os03g47370, LOC_Os03g48000, LOC_Os03g48430, LOC_Os03g48540, LOC_Os03g48626, LOC_Os03g48820, LOC_Os03g49140, LOC_Os03g49524, LOC_Os03g49530, LOC_Os03g49600, LOC_Os03g50050, LOC_Os03g51150, LOC_Os03g51730, LOC_Os03g52180, LOC_Os03g52510, LOC_Os03g53524, LOC_Os03g55090,
LOC_Os03g55890, LOC_Os03g56682, LOC_Os03g57560, LOC_Os03g57660, LOC_Os03g57750, LOC_Os03g57799, LOC_Os03g58500, LOC_Os03g58930, LOC_Os03g59040, LOC_Os03g60390, LOC_Os03g60610, LOC_Os03g60670, LOC_Os03g60950, LOC_Os03g60960, LOC_Os03g61060, LOC_Os03g61730, LOC_Os03g61800, LOC_Os03g62270, LOC_Os03g62530, LOC_Os03g62580, LOC_Os03g62770, LOC_Os03g62880, LOC_Os03g63860, LOC_Os03g63930, LOC_Os03g63980,
LOC_Os03g64014, LOC_Os04g01070, LOC_Os04g01674, LOC_Os04g01690, LOC_Os04g02120, LOC_Os04g03310, LOC_Os04g04000, LOC_Os04g04780, LOC_Os04g05380, LOC_Os04g05760, LOC_Os04g06260, LOC_Os04g06290, LOC_Os04g07220, LOC_Os04g07400, LOC_Os04g07740, LOC_Os04g07990, LOC_Os04g08034, LOC_Os04g08450, LOC_Os04g08760, LOC_Os04g09880, LOC_Os04g10860, LOC_Os04g10970, LOC_Os04g11620, LOC_Os04g11630, LOC_Os04g12170,
LOC_Os04g12710, LOC_Os04g13160, LOC_Os04g13170, LOC_Os04g13260, LOC_Os04g13500, LOC_Os04g13510, LOC_Os04g13660, LOC_Os04g13880, LOC_Os04g14760, LOC_Os04g16350, LOC_Os04g16440, LOC_Os04g16570, LOC_Os04g16830, LOC_Os04g17340, LOC_Os04g17360, LOC_Os04g17390, LOC_Os04g18540, LOC_Os04g18670, LOC_Os04g18810, LOC_Os04g18950, LOC_Os04g19190, LOC_Os04g19620, LOC_Os04g19940, LOC_Os04g20150, LOC_Os04g20910,
LOC_Os04g21760, LOC_Os04g22020, LOC_Os04g22160, LOC_Os04g22930, LOC_Os04g24670, LOC_Os04g24750, LOC_Os04g24920, LOC_Os04g25220, LOC_Os04g25470, LOC_Os04g25730, LOC_Os04g26100, LOC_Os04g26260, LOC_Os04g26340, LOC_Os04g26600, LOC_Os04g26710, LOC_Os04g27550, LOC_Os04g27610, LOC_Os04g28000, LOC_Os04g28040, LOC_Os04g28120, LOC_Os04g28180, LOC_Os04g28940, LOC_Os04g29090, LOC_Os04g29350, LOC_Os04g29370,
LOC_Os04g29450, LOC_Os04g29830, LOC_Os04g29940, LOC_Os04g29980, LOC_Os04g30760, LOC_Os04g31030, LOC_Os04g31120, LOC_Os04g32340, LOC_Os04g32600, LOC_Os04g33290, LOC_Os04g33380, LOC_Os04g33410, LOC_Os04g33640, LOC_Os04g34100, LOC_Os04g34250, LOC_Os04g34520, LOC_Os04g34840, LOC_Os04g34970, LOC_Os04g35020, LOC_Os04g35160, LOC_Os04g35190, LOC_Os04g35290, LOC_Os04g35540, LOC_Os04g35620, LOC_Os04g36550,
LOC_Os04g37520, LOC_Os04g37720, LOC_Os04g38650, LOC_Os04g39110, LOC_Os04g39350, LOC_Os04g39489, LOC_Os04g39700, LOC_Os04g40340, LOC_Os04g40420, LOC_Os04g40570, LOC_Os04g40670, LOC_Os04g40820, LOC_Os04g40890, LOC_Os04g40990, LOC_Os04g41400, LOC_Os04g41890, LOC_Os04g42340, LOC_Os04g44340, LOC_Os04g44460, LOC_Os04g44870, LOC_Os04g45710, LOC_Os04g45740, LOC_Os04g45970, LOC_Os04g46260, LOC_Os04g46820,
LOC_Os04g46840, LOC_Os04g47080, LOC_Os04g47620, LOC_Os04g48470, LOC_Os04g48910, LOC_Os04g49060, LOC_Os04g49100, LOC_Os04g49350, LOC_Os04g49690, LOC_Os04g49720, LOC_Os04g49757, LOC_Os04g50080, LOC_Os04g50172, LOC_Os04g50216, LOC_Os04g50864, LOC_Os04g51140, LOC_Os04g51450, LOC_Os04g51690, LOC_Os04g52140, LOC_Os04g52270, LOC_Os04g52280, LOC_Os04g52330, LOC_Os04g52570, LOC_Os04g53800, LOC_Os04g54930,
LOC_Os04g54940, LOC_Os04g55380, LOC_Os04g56405, LOC_Os04g57060, LOC_Os04g57240, LOC_Os04g57260, LOC_Os04g57580, LOC_Os04g57590, LOC_Os04g58020, LOC_Os04g58030, LOC_Os04g58040, LOC_Os04g58330, LOC_Os04g58470, LOC_Os04g58504, LOC_Os04g58800, LOC_Os04g58820, LOC_Os04g58850, LOC_Os04g59300, LOC_Os05g01140, LOC_Os05g01710, LOC_Os05g02020, LOC_Os05g02140, LOC_Os05g02564, LOC_Os05g02670, LOC_Os05g02710,
LOC_Os05g02790, LOC_Os05g03130, LOC_Os05g03410, LOC_Os05g05710, LOC_Os05g06230, LOC_Os05g06250, LOC_Os05g06570, LOC_Os05g07050, LOC_Os05g07380, LOC_Os05g07400, LOC_Os05g07500, LOC_Os05g07520, LOC_Os05g07580, LOC_Os05g08040, LOC_Os05g08120, LOC_Os05g08150, LOC_Os05g08550, LOC_Os05g08620, LOC_Os05g08854, LOC_Os05g08930, LOC_Os05g09370, LOC_Os05g09400, LOC_Os05g10470, LOC_Os05g11080, LOC_Os05g11540,
LOC_Os05g12220, LOC_Os05g12230, LOC_Os05g12474, LOC_Os05g12770, LOC_Os05g12790, LOC_Os05g12804, LOC_Os05g13920, LOC_Os05g14510, LOC_Os05g14540, LOC_Os05g15100, LOC_Os05g15930, LOC_Os05g15940, LOC_Os05g16420, LOC_Os05g16740, LOC_Os05g16810, LOC_Os05g16970, LOC_Os05g16980, LOC_Os05g18080, LOC_Os05g18680, LOC_Os05g19530, LOC_Os05g19550, LOC_Os05g19750, LOC_Os05g19920, LOC_Os05g19930, LOC_Os05g20160,
LOC_Os05g20280, LOC_Os05g20750, LOC_Os05g22860, LOC_Os05g23020, LOC_Os05g23970, LOC_Os05g24100, LOC_Os05g25060, LOC_Os05g25180, LOC_Os05g25420, LOC_Os05g25900, LOC_Os05g26080, LOC_Os05g26180, LOC_Os05g27230, LOC_Os05g27430, LOC_Os05g28420, LOC_Os05g28840, LOC_Os05g29850, LOC_Os05g31610, LOC_Os05g32300, LOC_Os05g32474, LOC_Os05g33280, LOC_Os05g33730, LOC_Os05g33880, LOC_Os05g34110, LOC_Os05g34180,
LOC_Os05g34800, LOC_Os05g35100, LOC_Os05g35594, LOC_Os05g36330, LOC_Os05g36370, LOC_Os05g38030, LOC_Os05g38260, LOC_Os05g38360, LOC_Os05g38430, LOC_Os05g38940, LOC_Os05g38990, LOC_Os05g39180, LOC_Os05g39420, LOC_Os05g39760, LOC_Os05g40240, LOC_Os05g40250, LOC_Os05g40320, LOC_Os05g41060, LOC_Os05g41210, LOC_Os05g41220, LOC_Os05g42010, LOC_Os05g42020, LOC_Os05g43510, LOC_Os05g43570, LOC_Os05g43595,
LOC_Os05g43830, LOC_Os05g43900, LOC_Os05g44170, LOC_Os05g45140, LOC_Os05g45260, LOC_Os05g45990, LOC_Os05g46290, LOC_Os05g46710, LOC_Os05g46760, LOC_Os05g48610, LOC_Os05g48630, LOC_Os05g48710, LOC_Os05g49130, LOC_Os05g49230, LOC_Os05g49430, LOC_Os05g49770, LOC_Os05g49900, LOC_Os05g50140, LOC_Os05g50550, LOC_Os05g51060, LOC_Os05g51140, LOC_Os05g51290, LOC_Os05g51450, LOC_Os05g51500, LOC_Os05g51610,
LOC_Os05g51990, LOC_Os06g01410, LOC_Os06g01630, LOC_Os06g01640, LOC_Os06g02290, LOC_Os06g02440, LOC_Os06g02780, LOC_Os06g03770, LOC_Os06g04580, LOC_Os06g05130, LOC_Os06g06150, LOC_Os06g06250, LOC_Os06g07030, LOC_Os06g07080, LOC_Os06g07700, LOC_Os06g07740, LOC_Os06g07750, LOC_Os06g07770, LOC_Os06g07896, LOC_Os06g07905, LOC_Os06g08005, LOC_Os06g08060, LOC_Os06g08750, LOC_Os06g08800, LOC_Os06g09300,
LOC_Os06g09960, LOC_Os06g10050, LOC_Os06g10300, LOC_Os06g10520, LOC_Os06g11150, LOC_Os06g11590, LOC_Os06g12200, LOC_Os06g12330, LOC_Os06g12440, LOC_Os06g12570, LOC_Os06g12740, LOC_Os06g12820, LOC_Os06g12990, LOC_Os06g13350, LOC_Os06g13360, LOC_Os06g13740, LOC_Os06g13910, LOC_Os06g14200, LOC_Os06g14420, LOC_Os06g14520, LOC_Os06g14680, LOC_Os06g14810, LOC_Os06g15560, LOC_Os06g16090, LOC_Os06g16160
